A KEGG organism pathway
Organism: Methyloceanibacter caenitepidi (Prokaryotes > Bacteria > Alphaproteobacteria > Methyloceanibacter)
Genes are placed on KEGG's reference pathway by orthology. The organism may not use every step.
Only part of this genome's gene assignments is listed here.

Reactions
- Squalene => (S)-2,3-Epoxysqualene. Squalene + Oxygen + [Reduced NADPH---hemoprotein reductase] <=> (S)-2,3-Epoxysqualene + [Oxidized NADPH---hemoprotein reductase] + H2O (R02874, EC 1.14.14.17). Catalysed by squalene monooxygenase: GL4_3111.

Name of this pathway: Sesquiterpenoid and triterpenoid biosynthesis - Methyloceanibacter caenitepidi
KEGG pathway mcg00909
Class: Metabolism > Metabolism of terpenoids and polyketides

Sesquiterpenoids (C15 terpenoids) are a group of terpenoids consisting of three isoprene units. They are derive from farnesyl diphosphate (FPP) and can be cyclized to produce various skeletal structures. Sesquiterpenoid biosynthesis begins with the loss of diphosphate from FPP under the action of sesquiterpene synthesis enzymes, generating an allylic cation that is highly susceptible to intramolecular attacks. Cyclization of the farnesyl cation may take place onto either of the remaining double bonds with the result that 6-, 10-, or 11-membered rings may be formed. Many sesquiterpenoids have been isolated from plants, fungi, marine organisms, and Streptomyces species. This map shows a few examples of acyclic and cyclic sesquiterpenoids.
